Organism: Oryza sativa ssp. indica
Source: MapMan bin assignment (PLAZA 5.0)

Glutathione S-conjugate transporter (1):
OsR498G0409295200.01

MapMan bin: External stimuli response > toxic compounds > arsenic > vacuolar sequestration
Identifier: 26.7.2.4
Parent bin: External stimuli response > toxic compounds > arsenic
Child terms with annotated genes: External stimuli response > toxic compounds > arsenic > vacuolar sequestration > glutathione S-conjugate transporter (1)
